# Lipopolysaccharide biosynthesis - Paracoccus denitrificans
KEGG pathway pde00540
Organism: Paracoccus denitrificans (Prokaryotes > Bacteria > Alphaproteobacteria > Paracoccus)
Derived from the reference map by orthology, which does not show that the pathway is active here.
Class: Metabolism > Glycan biosynthesis and metabolism

Lipopolysaccharide (LPS) is the major component of the outer membrane of Gram-negative bacteria consisting of three domains: a hydrophobic anchor called lipid A, a non-repeating core oligosaccharide (OS) and a repetitive glycan polymer called O-antigen or O-polysaccharide (O-PS). The enzymes for the biosynthesis of lipid A are well conserved among Gram-negative bacterial species. The core OS connecting lipid A with O-antigen is divided into inner and outer parts. Five core types, K-12 and R1-R4, are identified in Escherichia coli, with the common inner part composed of Kdo (ketodeoxyoctulosonic acid) and Hep (heptose) residues and the outer part made of various sugar residues. O-antigen is the most variable part used for serotyping of pathogenic Escherichia coli, where about 170 types are known. All three domains are involved in toxicity, pathogenicity, antimicrobial resistance and other activities.

KDO2-lipid A biosynthesis, Raetz pathway, LpxL-LpxM type (module M00060, partly present):
1. UDP-N-acetyl-alpha-D-glucosamine => UDP-3-O-(3-hydroxytetradecanoyl)-N-acetylglucosamine. (3R)-3-Hydroxytetradecanoyl-[acyl-carrier protein] + UDP-N-acetyl-alpha-D-glucosamine <=> Acyl-carrier protein + UDP-3-O-(3-hydroxytetradecanoyl)-N-acetylglucosamine (R04567, EC 2.3.1.129). Catalysed by UDP-N-acetylglucosamine acyltransferase: Pden_3907.
2. UDP-3-O-(3-hydroxytetradecanoyl)-N-acetylglucosamine => UDP-3-O-(3-hydroxytetradecanoyl)-D-glucosamine. UDP-3-O-(3-hydroxytetradecanoyl)-N-acetylglucosamine + H2O <=> UDP-3-O-(3-hydroxytetradecanoyl)-D-glucosamine + Acetate (R04587, EC 3.5.1.108). Catalysed by UDP-3-O-[3-hydroxymyristoyl] N-acetylglucosamine deacetylase: Pden_4486.
3. UDP-3-O-(3-hydroxytetradecanoyl)-D-glucosamine => UDP-2,3-bis(3-hydroxytetradecanoyl)glucosamine. UDP-3-O-(3-hydroxytetradecanoyl)-D-glucosamine + (3R)-3-Hydroxytetradecanoyl-[acyl-carrier protein] <=> UDP-2,3-bis(3-hydroxytetradecanoyl)glucosamine + Acyl-carrier protein (R04550, EC 2.3.1.191). Catalysed by UDP-3-O-[3-hydroxymyristoyl] glucosamine N-acyltransferase: Pden_1241.
4. UDP-2,3-bis(3-hydroxytetradecanoyl)glucosamine => Lipid X. UDP-2,3-bis(3-hydroxytetradecanoyl)glucosamine + H2O <=> UMP + Lipid X (R04549, EC 3.6.1.54). Catalysed by UDP-2,3-diacylglucosamine hydrolase: Pden_3908.
5. UDP-2,3-bis(3-hydroxytetradecanoyl)glucosamine + Lipid X => Lipid A disaccharide. UDP-2,3-bis(3-hydroxytetradecanoyl)glucosamine + Lipid X <=> UDP + Lipid A disaccharide (R04606, EC 2.4.1.182). Catalysed by lipid-A-disaccharide synthase: Pden_3909.
6. Lipid A disaccharide => 2,3,2'3'-Tetrakis(3-hydroxytetradecanoyl)-D-glucosaminyl-1,6-beta-D-glucosamine 1,4'-bisphosphate. ATP + Lipid A disaccharide <=> ADP + 2,3,2'3'-Tetrakis(3-hydroxytetradecanoyl)-D-glucosaminyl-1,6-beta-D-glucosamine 1,4'-bisphosphate (R04657, EC 2.7.1.130). Catalysed by tetraacyldisaccharide 4'-kinase: Pden_2094.
7. 2,3,2'3'-Tetrakis(3-hydroxytetradecanoyl)-D-glucosaminyl-1,6-beta-D-glucosamine 1,4'-bisphosphate => 3-Deoxy-D-manno-octulosonyl-lipid IV(A). 2,3,2'3'-Tetrakis(3-hydroxytetradecanoyl)-D-glucosaminyl-1,6-beta-D-glucosamine 1,4'-bisphosphate + CMP-3-deoxy-D-manno-octulosonate <=> 3-Deoxy-D-manno-octulosonyl-lipid IV(A) + CMP (R04658, EC 2.4.99.12). Catalysed by 3-deoxy-D-manno-octulosonic-acid transferase: Pden_2571, Pden_2093.
8. 3-Deoxy-D-manno-octulosonyl-lipid IV(A) => KDO2-lipid IVA. 3-Deoxy-D-manno-octulosonyl-lipid IV(A) + CMP-3-deoxy-D-manno-octulosonate <=> KDO2-lipid IVA + CMP (R05074, EC 2.4.99.13). Catalysed by 3-deoxy-D-manno-octulosonic-acid transferase: Pden_2571, Pden_2093.
9. KDO2-lipid IVA => Lauroyl-KDO2-lipid IV(A). Dodecanoyl-[acyl-carrier protein] + KDO2-lipid IVA <=> Lauroyl-KDO2-lipid IV(A) + Acyl-carrier protein (R05146, EC 2.3.1.241). Catalysed by Kdo2-lipid IVA lauroyltransferase/acyltransferase: Pden_1273.
10. Lauroyl-KDO2-lipid IV(A) => KDO2-lipid A. Reaction R05075. No gene is listed for this step.

Further reactions:
D-Arabinose 5-phosphate => 3-Deoxy-D-manno-octulosonate 8-phosphate. 3-Deoxy-D-manno-octulosonate 8-phosphate + Orthophosphate <=> Phosphoenolpyruvate + D-Arabinose 5-phosphate + H2O (R03254, EC 2.5.1.55). Catalysed by 2-dehydro-3-deoxyphosphooctonate aldolase (KDO 8-P synthase): Pden_1233.
3-Deoxy-D-manno-octulosonate => CMP-3-deoxy-D-manno-octulosonate. CTP + 3-Deoxy-D-manno-octulosonate <=> Diphosphate + CMP-3-deoxy-D-manno-octulosonate (R03351, EC 2.7.7.38). Catalysed by 3-deoxy-manno-octulosonate cytidylyltransferase (CMP-KDO synthetase): Pden_2299.
Octadecanoyl-[acyl-carrier protein] + H. pylori KDO2-lipid IVA <=> Stearoyl-KDO2-lipid IVA + Acyl-carrier protein (R12193, EC 2.3.1.-). Catalysed by Kdo2-lipid IVA lauroyltransferase/acyltransferase: Pden_1273.
D-Arabinose 5-phosphate <=> D-Ribulose 5-phosphate (R01530, EC 5.3.1.13). Catalysed by arabinose-5-phosphate isomerase: Pden_2608.
3-Deoxy-D-manno-octulosonyl-lipid IV(A) + CMP-3-deoxy-D-manno-octulosonate <=> Di[3-deoxy-D-manno-octulosonyl]-lipid IV(A) + CMP (R06285, EC 2.4.99.13). Catalysed by 3-deoxy-D-manno-octulosonic-acid transferase: Pden_2571, Pden_2093.
